Complex: Predicted complex SH2D4A-ZNF133
Organism: Homo sapiens
Complex Portal accession: CPX-21435

Components:
- ZNF133 (Zinc finger protein 133, UniProt P52736)
- SH2D4A (SH2 domain-containing protein 4A, UniProt Q9H788)

hu.MAP: huMAP3_09861.1
Evidence: machine learning method evidence used in automatic assertion (ECO:0008004)